EMBL GEMs Salipaludibacillus aurantiacus S9: Cofactor and Prosthetic Group Biosynthesis
Organism: Salipaludibacillus aurantiacus S9
96 reactions and 102 genes.
The model file names no subsystems; reactions are grouped by the subsystem or pathway that their identifiers have in BiGG, VMH, KEGG or MetaCyc, so a group may be only a fragment of its pathway.

1. Acyl-carrier protein synthase (ACPS1), EC 2.7.8.7
   Apoprotein + CoA => Acyl carrier protein + H+ + Adenosine 3',5'-bisphosphate  (cytosol)
   Genes: WP_093055081.1

2. 4-amino-4-deoxychorismate synthase (ADCS), EC 2.6.1.85
   Chorismate + L-Glutamine => 4-amino-4-deoxychorismate + L-Glutamate  (cytosol)
   Genes: WP_093055864.1 and WP_093055866.1

3. 4-aminobenzoate synthase (ADCL), EC 4.1.3.38
   4-amino-4-deoxychorismate => 4-Aminobenzoate + H+ + Pyruvate  (cytosol)
   Genes: WP_093055868.1

4. 1-deoxy-D-xylulose 5-phosphate synthase (DXPS), EC 2.2.1.7
   Glyceraldehyde 3-phosphate + H+ + Pyruvate => CO2 + 1-deoxy-D-xylulose 5-phosphate  (cytosol)
   Genes: WP_093047283.1

5. 1-deoxy-D-xylulose reductoisomerase (DXPRIi), EC 1.1.1.267
   1-deoxy-D-xylulose 5-phosphate + H+ + NADPH => 2-C-methyl-D-erythritol 4-phosphate + NADP+  (cytosol)
   Genes: WP_093047562.1

6. 2-C-methyl-D-erythritol 4-phosphate cytidylyltransferase (MEPCT), EC 2.7.7.60
   2-C-methyl-D-erythritol 4-phosphate + CTP + H+ => 4-(cytidine 5'-diphospho)-2-C-methyl-D-erythritol + Diphosphate  (cytosol)
   Genes: WP_093052733.1

7. 4-(cytidine 5'-diphospho)-2-C-methyl-D-erythritol kinase (CDPMEK), EC 2.7.1.148
   4-(cytidine 5'-diphospho)-2-C-methyl-D-erythritol + ATP => 2-phospho-4-(cytidine 5'-diphospho)-2-C-methyl-D-erythritol + ADP + H+  (cytosol)
   Genes: WP_093055809.1

8. 2-C-methyl-D-erythritol 2,4-cyclodiphosphate synthase (MECDPS), EC 4.6.1.12
   2-phospho-4-(cytidine 5'-diphospho)-2-C-methyl-D-erythritol => 2-C-methyl-D-erythritol 2,4-cyclodiphosphate + CMP  (cytosol)
   Genes: WP_093052730.1

9. 2C-methyl-D-erythritol 2,4 cyclodiphosphate dehydratase (MECDPDH2)
   2-C-methyl-D-erythritol 2,4-cyclodiphosphate + NADH => 1-hydroxy-2-methyl-2-(E)-butenyl 4-diphosphate + H2O + NAD+  (cytosol)
   Genes: WP_093047777.1

10. 1-hydroxy-2-methyl-2-(E)-butenyl 4-diphosphate reductase (dmpp) (DMPPS), EC 1.17.1.2
   H+ + 1-hydroxy-2-methyl-2-(E)-butenyl 4-diphosphate + NADH => Dimethylallyl diphosphate + H2O + NAD+  (cytosol)
   Genes: WP_093047148.1 or WP_093047808.1

11. Dimethylallyltranstransferase (DMATT), EC 2.5.1.1
   Dimethylallyl diphosphate + Isopentenyl diphosphate => Geranyl diphosphate + Diphosphate  (cytosol)
   Genes: WP_093047349.1

12. Geranyltranstransferase (GRTT), EC 2.5.1.10
   Geranyl diphosphate + Isopentenyl diphosphate => Farnesyl diphosphate + Diphosphate  (cytosol)
   Genes: WP_093047226.1 or WP_093047349.1

13. Octaprenyl pyrophosphate synthase (OCTDPS), EC 2.5.1.90
   Farnesyl diphosphate + 5 Isopentenyl diphosphate => All-trans-Octaprenyl diphosphate + 5 Diphosphate  (cytosol)

14. 1,4-dihydroxy-2-naphthoate octaprenyltransferase (DHNAOT4), EC 2.5.1.74
   1,4-Dihydroxy-2-naphthoate + H+ + All-trans-Octaprenyl diphosphate => 2-Demethylmenaquinol 8 + CO2 + Diphosphate  (cytosol)
   Genes: WP_093047133.1 and WP_093047134.1

15. S-adenosylmethione:2-demthylmenaquinole methyltransferase (menaquinone 8) (AMMQLT8), EC 2.1.1.163
   2-Demethylmenaquinol 8 + S-Adenosyl-L-methionine => S-Adenosyl-L-homocysteine + H+ + Menaquinol 8  (cytosol)
   Genes: WP_093047654.1 or WP_093053603.1 or WP_093054326.1

16. Isopentenyl-diphosphate D-isomerase (IPDDI), EC 5.3.3.2
   Isopentenyl diphosphate <=> Dimethylallyl diphosphate  (cytosol)
   Genes: WP_093047147.1

17. 1-hydroxy-2-methyl-2-(E)-butenyl 4-diphosphate reductase (ipdp) (IPDPS), EC 1.17.1.2
   H+ + 1-hydroxy-2-methyl-2-(E)-butenyl 4-diphosphate + NADH => H2O + Isopentenyl diphosphate + NAD+  (cytosol)
   Genes: WP_093047148.1 or WP_093047808.1

18. Thiazole phosphate synthesis (THZPSN3)
   ATP + Dehydroglycine + 1-deoxy-D-xylulose 5-phosphate + H+ + IscS with bound sulfur + NADPH => 4-Methyl-5-(2-phosphoethyl)-thiazole + AMP + CO2 + 2 H2O + IscS sulfur acceptor protein + NADP+ + Diphosphate  (cytosol)

19. Thiamine-phosphate diphosphorylase (TMPPP), EC 2.5.1.3
   2-Methyl-4-amino-5-hydroxymethylpyrimidine diphosphate + 4-Methyl-5-(2-phosphoethyl)-thiazole + H+ => Diphosphate + Thiamin monophosphate  (cytosol)
   Genes: WP_093049026.1 or WP_093055121.1

20. Thiamine-phosphate kinase (TMPK), EC 2.7.4.16
   ATP + Thiamin monophosphate => ADP + Thiamine diphosphate  (cytosol)
   Genes: WP_093051055.1

21. Acidphosphatase (THMDP), EC 3.1.3.2
   2 H2O + Thiamine diphosphate => H+ + 2 Phosphate + Thiamin  (cytosol)

22. ISC Cysteine desulfuration (ICYSDS)
   L-Cysteine + IscS sulfur acceptor protein => L-Alanine + IscS with bound sulfur  (cytosol)
   Genes: WP_093048861.1

23. Alanine transaminase (ALATA_L2)
   L-Alanine + Pyridoxal 5'-phosphate => Pyridoxamine 5'-phosphate + Pyruvate  (cytosol)

24. Hypothetical enyme (HYPOE), EC 3.1.3.74
   H2O + Pyridoxamine 5'-phosphate => Phosphate + Pyridoxamine  (cytosol)
   Genes: WP_093055337.1

25. MoaD sulfuration (nadh, assumed) (MOADSUx)
   IscS with bound sulfur + MoaD Protein with bound AMP + NADH => AMP + IscS sulfur acceptor protein + MoaD Protein with thiocarboxylate + NAD+  (cytosol)
   Genes: WP_093048861.1 and WP_093050035.1

26. Molybdopterin synthase (MPTS)
   Cyclic pyranopterin monophosphate + Cu2+ + 2 MoaD Protein with thiocarboxylate => 5 H+ + 2 MoaD Protein with carboxylate + Molybdopterin  (cytosol)
   Genes: WP_093050032.1 and WP_093050035.1

27. Molybdopterin synthase sulfurylase (MPTSS)
   ATP + H+ + MoaD Protein with carboxylate => MoaD Protein with bound AMP + Diphosphate  (cytosol)

28. Molybdopterin adenylyltransferase (MPTAT), EC 2.7.7.75
   ATP + H+ + Molybdopterin => Adenylated molybdopterin + Diphosphate  (cytosol)
   Genes: WP_093047175.1

29. Bis-molybdenum cofactor synthase (BMOCOS)
   Molybdenum cofactor + Adenylated molybdopterin => AMP + Bis-molybdenum cofactor + Cu2+  (cytosol)
   Genes: WP_093050026.1 or WP_093054834.1

30. Bis-molybdopterin guanine dinucleotide synthase (single GDP) (BMOGDS1)
   Bis-molybdenum cofactor + GTP + H+ => Bis-molybdopterin mono-guanine dinucleotide + Diphosphate  (cytosol)
   Genes: WP_093050029.1 or WP_093054830.1

31. Bis-molybdopterin guanine dinucleotide synthase (BMOGDS2)
   Bis-molybdopterin mono-guanine dinucleotide + GTP + H+ => Bis-molybdopterin guanine dinucleotide + Diphosphate  (cytosol)
   Genes: WP_093050029.1 or WP_093054830.1

32. Molybdenum cofactor synthase (MOCOS)
   2 H+ + Molybdate + Adenylated molybdopterin => AMP + Cu2+ + H2O + Molybdenum cofactor  (cytosol)
   Genes: WP_093050026.1 or WP_093054834.1

33. Dihydrofolate synthase (DHFS), EC 6.3.2.17
   ATP + Dihydropteroate + L-Glutamate => ADP + 7,8-Dihydrofolate + H+ + Phosphate  (cytosol)
   Genes: WP_093049792.1

34. Dihydrofolate reductase (DHFR), EC 1.5.1.3
   7,8-Dihydrofolate + H+ + NADPH <=> NADP+ + 5,6,7,8-Tetrahydrofolate  (cytosol)
   Genes: WP_093052030.1 or WP_093055313.1

35. Glutamyl-tRNA synthetase (GLUTRS), EC 6.1.1.24
   ATP + L-Glutamate + TRNA (Glu) => AMP + L-Glutamyl-tRNA(Glu) + Diphosphate  (cytosol)
   Genes: WP_093052727.1

36. Glutamyl-tRNA reductase (GLUTRR), EC 1.2.1.70
   L-Glutamyl-tRNA(Glu) + H+ + NADPH => L-Glutamate 1-semialdehyde + NADP+ + TRNA (Glu)  (cytosol)
   Genes: WP_093049724.1

37. Glutamate-1-semialdehyde aminotransferase (G1SAT), EC 5.4.3.8
   L-Glutamate 1-semialdehyde <=> 5-Amino-4-oxopentanoate  (cytosol)
   Genes: WP_093049350.1 or WP_093049739.1 or WP_093049960.1

38. Porphobilinogen synthase (PPBNGS), EC 4.2.1.24
   2 5-Amino-4-oxopentanoate => H+ + 2 H2O + Porphobilinogen  (cytosol)
   Genes: WP_093049736.1

39. Hydroxymethylbilane synthase (HMBS), EC 4.3.1.8
   H2O + 4 Porphobilinogen => Hydroxymethylbilane + 4 Ammonium  (cytosol)
   Genes: WP_093049730.1

40. Uroporphyrinogen-III synthase (UPP3S), EC 4.2.1.75
   Hydroxymethylbilane => H2O + Uroporphyrinogen III  (cytosol)
   Genes: WP_093049733.1 or WP_093055512.1

41. Uroporphyrinogen methyltransferase (UPP3MT), EC 2.1.1.107
   2 S-Adenosyl-L-methionine + Uroporphyrinogen III => 2 S-Adenosyl-L-homocysteine + Dihydrosirohydrochlorin + H+  (cytosol)
   Genes: WP_093053382.1 or WP_093055512.1

42. Sirohydrochlorin dehydrogenase (NAD) (SHCHD2), EC 1.3.1.76
   Dihydrosirohydrochlorin + NAD+ => H+ + NADH + Sirohydrochlorin  (cytosol)
   Genes: WP_093053382.1 or WP_093055516.1

43. Sirohydrochlorin ferrochelatase (SHCHF), EC 4.99.1.4
   Fe2+ + Sirohydrochlorin => 3 H+ + Siroheme  (cytosol)
   Genes: WP_093053382.1 or WP_093055516.1

44. Uroporphyrinogen decarboxylase (uroporphyrinogen III) (UPPDC1), EC 4.1.1.37
   4 H+ + Uroporphyrinogen III => 4 CO2 + Coproporphyrinogen III  (cytosol)
   Genes: WP_093048111.1

45. Coproporphyrinogen oxidase (O2 required) (CPPPGO), EC 1.3.3.3
   Coproporphyrinogen III + 2 H+ + O2 => 2 CO2 + 2 H2O + Protoporphyrinogen IX  (cytosol)
   Genes: WP_093047871.1

46. Protoporphyrinogen oxidase (aerobic) (PPPGO), EC 1.3.3.4
   1.5 O2 + Protoporphyrinogen IX => 3 H2O + Protoporphyrin  (cytosol)
   Genes: WP_093048104.1 or WP_093053039.1 or WP_093053621.1

47. Ferrochelatase (FCLT), EC 4.99.1.1
   Fe2+ + Protoporphyrin => 2 H+ + Protoheme  (cytosol)

48. Protoporphyrinogen oxidase (anaerobic) (PPPGO3), EC 1.3.3.4
   3 Fumarate + Protoporphyrinogen IX => Protoporphyrin + 3 Succinate  (cytosol)
   Genes: WP_093053621.1

49. S-adenosylmethione:2-demethylmenaquinone methyltransferase (AMMQT8_2)
   2-Demethylmenaquinone 8 + S-Adenosyl-L-methionine => S-Adenosyl-L-homocysteine + H+ + Menaquinone 8  (cytosol)
   Genes: WP_093054326.1

50. 5-amino-6-(5-phosphoribosylamino)uracil reductase (APRAUR), EC 1.1.1.193
   5-Amino-6-(5'-phosphoribosylamino)uracil + H+ + NADPH => 5-Amino-6-(5'-phosphoribitylamino)uracil + NADP+  (cytosol)
   Genes: WP_093047198.1

51. Pyrimidine phosphatase (PMDPHT), EC 3.1.3.-
   5-Amino-6-(5'-phosphoribitylamino)uracil + H2O => 4-(1-D-Ribitylamino)-5-aminouracil + Phosphate  (cytosol)

52. Riboflavin synthase (RBFSa), EC 2.5.1.78
   4-(1-D-Ribitylamino)-5-aminouracil + 3,4-dihydroxy-2-butanone 4-phosphate => 6,7-Dimethyl-8-(1-D-ribityl)lumazine + 2 H2O + Phosphate  (cytosol)
   Genes: WP_093047195.1 or (WP_093047195.1 and WP_093047197.1)

53. Riboflavin synthase (RBFSb), EC 2.5.1.9
   2 6,7-Dimethyl-8-(1-D-ribityl)lumazine => 4-(1-D-Ribitylamino)-5-aminouracil + Riboflavin  (cytosol)
   Genes: WP_093047195.1 and WP_093047197.1

54. Riboflavin kinase (RBFK), EC 2.7.1.26
   ATP + Riboflavin => ADP + FMN + H+  (cytosol)
   Genes: WP_093047551.1

55. FMN adenylyltransferase (FMNAT), EC 2.7.7.2
   ATP + FMN + H+ => FAD + Diphosphate  (cytosol)
   Genes: WP_093047551.1

56. FMN reductase (FMNRx), EC 1.5.1.42
   FMN + H+ + NADH => Reduced FMN + NAD+  (cytosol)
   Genes: WP_093047248.1

57. Aspartate 1-decarboxylase (ASP1DC), EC 4.1.1.15
   L-Aspartate + H+ => Beta-Alanine + CO2  (cytosol)
   Genes: WP_093047098.1 or WP_093055681.1

58. Pantothenate synthase (PANTS), EC 6.3.2.1
   Beta-Alanine + ATP + (R)-Pantoate => AMP + H+ + (R)-Pantothenate + Diphosphate  (cytosol)
   Genes: WP_093047099.1

59. Pantothenate kinase (PNTK), EC 2.7.1.33
   ATP + (R)-Pantothenate => D-4'-Phosphopantothenate + ADP + H+  (cytosol)
   Genes: WP_093053232.1 or WP_093055858.1

60. L-aspartate oxidase (ASPO6), EC 1.4.3.16
   L-Aspartate + O2 => H+ + Hydrogen peroxide + Iminoaspartate  (cytosol)
   Genes: WP_093048230.1

61. Quinolinate synthase (QULNS), EC 2.5.1.72
   Dihydroxyacetone phosphate + Iminoaspartate => 2 H2O + Phosphate + Quinolinate  (cytosol)
   Genes: WP_093048224.1

62. Nicotinate-nucleotide diphosphorylase (carboxylating) (NNDPR), EC 2.4.2.19
   2 H+ + 5-Phospho-alpha-D-ribose 1-diphosphate + Quinolinate => CO2 + Nicotinate D-ribonucleotide + Diphosphate  (cytosol)
   Genes: WP_093048227.1

63. Cobinamide adenyltransferase (CBIAT), EC 2.5.1.17
   ATP + Cobinamide + H+ <=> Adenosyl cobinamide + Inorganic triphosphate  (cytosol)
   Genes: WP_093048950.1

64. Cob(I)alamin adenosyltransferase (CBLAT), EC 2.5.1.17
   ATP + Cob(I)alamin + H+ <=> Adenosylcobalamin + Inorganic triphosphate  (cytosol)
   Genes: WP_093048950.1

65. Cobinamide adenyltransferase (CBIAT_DELETE)
   ATP + Cobinamide + H2O => Adenosyl cobinamide + Phosphate + Diphosphate  (cytosol)
   Genes: WP_093048950.1

66. Cob(I)alamin adenosyltransferase (CBLAT_DELETE), EC 2.5.1.17
   ATP + Cob(I)alamin + H2O => Adenosylcobalamin + Phosphate + Diphosphate  (cytosol)
   Genes: WP_093048950.1

67. Cyclic pyranopterin monophosphate synthase (CPMPS), EC 4.1.99.18
   GTP + H2O => Cyclic pyranopterin monophosphate + Diphosphate  (cytosol)
   Genes: WP_093051038.1 and WP_093054644.1

68. 3,4-Dihydroxy-2-butanone-4-phosphate synthase (DB4PS), EC 4.1.99.12
   D-Ribulose 5-phosphate => 3,4-dihydroxy-2-butanone 4-phosphate + Formate + H+  (cytosol)
   Genes: WP_093047196.1

69. Glutathione oxidoreductase (GTHOr), EC 1.8.1.7
   Oxidized glutathione + H+ + NADPH <=> 2 Reduced glutathione + NADP+  (cytosol)

70. Glutathione hydralase (periplasmic) (GTHRDHpp), EC 3.4.19, 3.4.19.13
   Reduced glutathione + H2O => Cys-Gly + L-Glutamate  (periplasm)
   Genes: WP_093056179.1

71. GTP cyclohydrolase I (GTPCI), EC 3.5.4.16
   GTP + H2O => 2-Amino-4-hydroxy-6-(erythro-1,2,3-trihydroxypropyl)dihydropteridine triphosphate + Formate + H+  (cytosol)
   Genes: WP_093047138.1 or WP_093055692.1

72. Dihydroneopterin triphosphate pyrophosphatase (DNTPPA), EC 3.6.1.67
   2-Amino-4-hydroxy-6-(erythro-1,2,3-trihydroxypropyl)dihydropteridine triphosphate + H2O => Dihydroneopterin monophosphate + H+ + Diphosphate  (cytosol)
   Genes: WP_093047170.1 or WP_093055135.1

73. Dihydroneopterin monophosphate dephosphorylase (DNMPPA), EC 3.6.1.-
   Dihydroneopterin monophosphate + H2O => Dihydroneopterin + Phosphate  (cytosol)
   Genes: WP_093047170.1 or WP_093049745.1 or WP_093053561.1 or WP_093055135.1

74. GTP diphosphokinase (GTPDPK), EC 2.7.6.5
   ATP + GTP => AMP + Guanosine 3'-diphosphate 5'-triphosphate + H+  (cytosol)
   Genes: WP_093048036.1 or WP_093050165.1

75. Guanosine 3'-diphosphate 5'-triphosphate 3'-diphosphatase (GDPTPDP), EC 3.1.7.2
   Guanosine 3'-diphosphate 5'-triphosphate + H2O => GTP + Diphosphate  (cytosol)

76. Hydroxyethylthiazole kinase (HETZK), EC 2.7.1.50
   4-Methyl-5-(2-hydroxyethyl)-thiazole + ATP => 4-Methyl-5-(2-phosphoethyl)-thiazole + ADP + H+  (cytosol)
   Genes: WP_093049433.1

77. Hydroxymethylpyrimidine kinase (ATP) (HMPK1), EC 2.7.1.49
   4-Amino-5-hydroxymethyl-2-methylpyrimidine + ATP => 4-Amino-2-methyl-5-phosphomethylpyrimidine + ADP + H+  (cytosol)
   Genes: WP_093049029.1 or WP_093053942.1

78. Phosphomethylpyrimidine kinase (PMPK), EC 2.7.4.7
   4-Amino-2-methyl-5-phosphomethylpyrimidine + ATP => 2-Methyl-4-amino-5-hydroxymethylpyrimidine diphosphate + ADP  (cytosol)
   Genes: WP_093049029.1 or WP_093053942.1

79. 2-Methyl-4-amino-5-hydroxymethylpyrimidine diphosphatase (2MAHMP)
   2-Methyl-4-amino-5-hydroxymethylpyrimidine diphosphate + H2O => 4-Amino-2-methyl-5-phosphomethylpyrimidine + H+ + Phosphate  (cytosol)
   Genes: WP_093051377.1 or WP_093054706.1

80. 3-methyl-2-oxobutanoate hydroxymethyltransferase (MOHMT), EC 2.1.2.11
   3-Methyl-2-oxobutanoate + H2O + 5,10-Methylenetetrahydrofolate => 2-Dehydropantoate + 5,6,7,8-Tetrahydrofolate  (cytosol)
   Genes: WP_093047100.1

81. 2-dehydropantoate 2-reductase (DPR), EC 1.1.1.169
   2-Dehydropantoate + H+ + NADPH => NADP+ + (R)-Pantoate  (cytosol)
   Genes: WP_093047695.1 or WP_093048329.1

82. NAD diphosphatase (NADDP), EC 3.6.1.9
   H2O + NAD+ => AMP + 2 H+ + NMN  (cytosol)
   Genes: WP_093050538.1

83. Nicotinamide-nucleotide adenylyltransferase (NMNAT), EC 2.7.7.18
   ATP + H+ + NMN => NAD+ + Diphosphate  (cytosol)
   Genes: WP_093047896.1

84. NAD kinase (NADK), EC 2.7.1.23
   ATP + NAD+ => ADP + H+ + NADP+  (cytosol)
   Genes: WP_093050168.1 or WP_093054999.1

85. NAD synthase (nh3) (NADS1), EC 6.3.1.5
   ATP + Deamino-NAD+ + Ammonium => AMP + H+ + NAD+ + Diphosphate  (cytosol)
   Genes: WP_093054552.1

86. Nicotinamidase (NNAM), EC 3.5.1.19
   H2O + Nicotinamide => Nicotinate + Ammonium  (cytosol)
   Genes: WP_093047081.1 or WP_093050714.1

87. Phosphopantothenoylcysteine decarboxylase (PPCDC), EC 4.1.1.36
   N-((R)-4-Phosphopantothenoyl)-L-cysteine + H+ => CO2 + Pantetheine 4'-phosphate  (cytosol)
   Genes: WP_093047646.1

88. Pantetheine-phosphate adenylyltransferase (PTPATi), EC 2.7.7.3
   ATP + H+ + Pantetheine 4'-phosphate => Dephospho-CoA + Diphosphate  (cytosol)
   Genes: WP_093055656.1

89. Dephospho-CoA kinase (DPCOAK), EC 2.7.1.24
   ATP + Dephospho-CoA => ADP + CoA + H+  (cytosol)
   Genes: WP_093049528.1

90. Ribosylnicotinamide kinase (RNMK), EC 2.7.1.22
   ATP + N Ribosylnicotinamide C11H15N2O5 => ADP + H+ + NMN  (cytosol)
   Genes: WP_093047020.1

91. Tyrosine lyase (TYRL), EC 4.1.99.19
   S-Adenosyl-L-methionine + NADPH + L-Tyrosine => P-Cresol + 5'-Deoxyadenosine + Dehydroglycine + H+ + L-Methionine + NADP+  (cytosol)
   Genes: WP_093055125.1

92. 5'-deoxyadenosine nuclosidase (5DOAN)
   5'-Deoxyadenosine + H2O => 5'-deoxyribose + Adenine  (cytosol)
   Genes: WP_093055971.1

93. Iron-sulfur cluster damage (peroxide, spontaneous) (FESD1s)
   2 [4Fe-4S] iron-sulfur cluster + 2 H+ + Hydrogen peroxide => 2 [3Fe-4S] damaged iron-sulfur cluster + 2 Fe3+ + 2 H2O  (cytosol)
   Genes: none (spontaneous)

94. Iron-sulfur cluster repair (FESR)
   [3Fe-4S] damaged iron-sulfur cluster + Fe2+ => [4Fe-4S] iron-sulfur cluster  (cytosol)
   Genes: WP_093054577.1

95. Pyridoxal kinase (PYDXK), EC 2.7.1.35
   ATP + Pyridoxal => ADP + H+ + Pyridoxal 5'-phosphate  (cytosol)

96. Pyridoxal 5-phosphate phosphatase (PYDXPP), EC 3.1.3.74
   H2O + Pyridoxal 5'-phosphate => Phosphate + Pyridoxal  (cytosol)
   Genes: WP_093050017.1 or WP_093051377.1 or WP_093054706.1 or WP_093055165.1 or WP_093055337.1 or WP_093055771.1

Genes: WP_093051377.1, WP_093054706.1, WP_093055971.1, WP_093055081.1, WP_093055868.1, WP_093055864.1, WP_093055866.1, WP_093047654.1, WP_093053603.1, WP_093054326.1, WP_093047198.1, WP_093047098.1, WP_093055681.1, WP_093048230.1, WP_093050026.1, WP_093054834.1, WP_093050029.1, WP_093054830.1, WP_093048950.1, WP_093055809.1, WP_093051038.1, WP_093054644.1, WP_093047871.1, WP_093047196.1, WP_093052030.1, WP_093055313.1, WP_093049792.1, WP_093047133.1, WP_093047134.1, WP_093047349.1, WP_093047148.1, WP_093047808.1, WP_093047170.1, WP_093049745.1, WP_093053561.1, WP_093055135.1, WP_093049528.1, WP_093047695.1, WP_093048329.1, WP_093047562.1, WP_093047283.1, WP_093054577.1, WP_093047551.1, WP_093047248.1, WP_093049350.1, WP_093049739.1, WP_093049960.1, WP_093049724.1, WP_093052727.1, WP_093047226.1, WP_093056179.1, WP_093047138.1, WP_093055692.1, WP_093048036.1, WP_093050165.1, WP_093049433.1, WP_093049730.1, WP_093049029.1, WP_093053942.1, WP_093055337.1, WP_093048861.1, WP_093047147.1, WP_093047777.1, WP_093052730.1, WP_093052733.1, WP_093050035.1, WP_093047100.1, WP_093047175.1, WP_093050032.1, WP_093050538.1, WP_093050168.1, WP_093054999.1, WP_093054552.1, WP_093047896.1, WP_093047081.1, WP_093050714.1, WP_093048227.1, WP_093047099.1, WP_093053232.1, WP_093055858.1, WP_093049736.1, WP_093047646.1, WP_093048104.1, WP_093053039.1, WP_093053621.1, WP_093055656.1, WP_093050017.1, WP_093055165.1, WP_093055771.1, WP_093048224.1, WP_093047195.1, WP_093047197.1, WP_093047020.1, WP_093053382.1, WP_093055516.1, WP_093051055.1, WP_093049026.1, WP_093055121.1, WP_093055125.1, WP_093055512.1, WP_093049733.1, WP_093048111.1